# Secondary metabolism > phenolics > p-coumaroyl-CoA biosynthesis > p-coumarate:CoA ligase (4CL)

Organism: Avicennia marina
Source: MapMan bin assignment (PLAZA 5.0)

Genes assigned to this bin (7):
- MSTRG.10
- MSTRG.11211
- MSTRG.19700
- MSTRG.4651
- MSTRG.6208
- MSTRG.8554
- MSTRG.9567

Identifier: 9.2.1.3
Parent bin: Secondary metabolism > phenolics > p-coumaroyl-CoA biosynthesis
